Nucleotide metabolism > deoxynucleotides > salvage pathway
Hordeum vulgare, MapMan bin assignment (PLAZA 5.0)

Identifier: 6.3.2
Parent bin: Nucleotide metabolism > deoxynucleotides
Child terms with annotated genes: Nucleotide metabolism > deoxynucleotides > salvage pathway > thymidine kinase (TK1) (1); Nucleotide metabolism > deoxynucleotides > salvage pathway > multisubstrate deoxyribonucleoside kinase (TK2) (2); Nucleotide metabolism > deoxynucleotides > salvage pathway > thymidylate kinase (1); Nucleotide metabolism > deoxynucleotides > salvage pathway > nucleoside diphosphate kinase (4)

Nucleotide metabolism > deoxynucleotides > salvage pathway > thymidine kinase (TK1) (1):
- Horvu_MOREX_1H01G539200

Nucleotide metabolism > deoxynucleotides > salvage pathway > multisubstrate deoxyribonucleoside kinase (TK2) (2):
- Horvu_MOREX_1H01G477700
- Horvu_MOREX_3H01G503400

Nucleotide metabolism > deoxynucleotides > salvage pathway > thymidylate kinase (1):
Horvu_MOREX_2H01G174700

Nucleotide metabolism > deoxynucleotides > salvage pathway > nucleoside diphosphate kinase (4):
Horvu_MOREX_1H01G351000, Horvu_MOREX_1H01G618700, Horvu_MOREX_5H01G151000, Horvu_MOREX_4H01G114600
